Folate Metabolism in Devosia chinhatensis IPL18
Subsystem of EMBL GEMs Devosia chinhatensis IPL18, a genome-scale metabolic model of Devosia chinhatensis IPL18. It holds 12 reactions and 8 genes.
The model file names no subsystems; reactions are grouped by the subsystem or pathway that their identifiers have in BiGG, VMH, KEGG or MetaCyc, so a group may be only a fragment of its pathway.

1. Glycolaldehyde dehydrogenase, EC 1.2.1.21
   Glycolaldehyde + H2O + NAD+ → Glycolate + 2 H+ + NADH  (cytosol)
   Genes: WP_046103997.1

2. 2-amino-4-hydroxy-6-hydroxymethyldihydropteridine diphosphokinase
   ATP + 2 Amino 4 hydroxy 6 hydroxymethyl 7 8 dihydropteridine → AMP + H+ + 2 Amino 4 hydroxy 6 hydroxymethyl 7 8 dihydropteridine diphosphate  (cytosol)
   Genes: WP_046104427.1

3. Dihydropteroate synthase, EC 2.5.1.15
   4-Aminobenzoate + 2 Amino 4 hydroxy 6 hydroxymethyl 7 8 dihydropteridine diphosphate → Dihydropteroate + Diphosphate  (cytosol)
   Genes: WP_046104425.1

4. Methylenetetrahydrofolate dehydrogenase (NADP), EC 1.5.1.5
   5,10-Methylenetetrahydrofolate + NADP+ ⇌ 5,10-Methenyltetrahydrofolate + NADPH  (cytosol)
   Genes: WP_046105119.1

5. Methenyltetrahydrofolate cyclohydrolase, EC 3.5.4.9
   H2O + 5,10-Methenyltetrahydrofolate ⇌ 10-Formyltetrahydrofolate + H+  (cytosol)
   Genes: WP_046105119.1

6. Formyltetrahydrofolate deformylase, EC 3.5.1.10
   10-Formyltetrahydrofolate + H2O → Formate + H+ + 5,6,7,8-Tetrahydrofolate  (cytosol)
   Genes: WP_046105657.1

7. Tetrahydrofolate aminomethyltransferase, EC 2.1.2.10
   H2O + 5,10-Methenyltetrahydrofolate → 5-Formyltetrahydrofolate + H+  (cytosol)
   Genes: WP_046103921.1

8. Aminomethyltransferase, EC 2.1.2.10
   5-Formyltetrahydrofolate + H+ → H2O + 5,10-Methenyltetrahydrofolate  (cytosol)
   Genes: WP_046105427.1

9. 5 formethyltetrahydrofolate cyclo ligase, EC 6.3.3.2
   5-Formyltetrahydrofolate + ATP → ADP + 5,10-Methenyltetrahydrofolate + Phosphate  (cytosol)
   Genes: WP_046105427.1

10. 5-Formyltetrahydrofolate, EC 2.1.2.5
   5-Formyltetrahydrofolate + L-Glutamate + H+ → 5,6,7,8-Tetrahydrofolate + N-Formyl-L-glutamate  (cytosol)

11. 5,10-methylenetetrahydrofolate reductase (NADH), EC 1.5.1.20
   2 H+ + 5,10-Methylenetetrahydrofolate + NADH → 5-Methyltetrahydrofolate + NAD+  (cytosol)
   Genes: WP_046104704.1

12. 5,10-methylenetetrahydrofolate reductase (NADH), EC 1.5.1.20
   H+ + 5,10-Methylenetetrahydrofolate + NADH → 5-Methyltetrahydrofolate + NAD+  (cytosol)
   Genes: WP_046104704.1

Genes: WP_046104425.1, WP_046105427.1, WP_046105657.1, WP_046103997.1, WP_046104427.1, WP_046105119.1, WP_046104704.1, WP_046103921.1